# Protein homeostasis > protein quality control > Hsp90 chaperone system > Hsp90-co-chaperone (P23)

Organism: Ananas comosus
Source: MapMan bin assignment (PLAZA 5.0)

Genes assigned to this bin (4):
Aco023951, Aco006712, Aco009595, LOC109708355

Identifier: 19.1.6.2
Parent bin: Protein homeostasis > protein quality control > Hsp90 chaperone system
